A KEGG organism pathway
Organism: Rahnella aquatilis CIP 78.65 = ATCC 33071 (Prokaryotes > Bacteria > Enterobacteria > Rahnella)
Projected from a reference pathway through KEGG orthologs, so not all of it need apply to this organism.

[Reaction sequence 1]
1. Nitrate <=> Nitrite. Nitrite + Acceptor + H2O <=> Nitrate + Reduced acceptor (R00798, EC 1.7.99.-). Catalysed by nitrate reductase / nitrite oxidoreductase, alpha subunit: Rahaq2_2506; nitrate reductase / nitrite oxidoreductase, beta subunit: Rahaq2_2505; assimilatory nitrate reductase catalytic subunit: Rahaq2_2235; nitrate reductase gamma subunit: Rahaq2_2503.
2. Nitrite => Ammonia. Ammonia + 3 NAD+ + 2 H2O <=> Nitrite + 3 NADH + 3 H+ (R00787, EC 1.7.1.15, 1.7.1.4). Catalysed by nitrite reductase [NAD(P)H]: Rahaq2_2234; nitrite reductase (NADH) large subunit: Rahaq2_0296; nitrite reductase (NADH) small subunit: Rahaq2_0295. Alternatively: Ammonia + 3 NADP+ + 2 H2O <=> Nitrite + 3 NADPH + 3 H+ (R00789, EC 1.7.1.4). Catalysed by nitrite reductase [NAD(P)H]: Rahaq2_2234.

[Further reactions]
* Nitrogen => Ammonia. 16 ATP + Nitrogen + 8 Reduced ferredoxin + 8 H+ + 16 H2O <=> 16 Orthophosphate + 16 ADP + 8 Oxidized ferredoxin + 2 Ammonia + Hydrogen (R05185, EC 1.18.6.1). Catalysed by nitrogenase molybdenum-iron protein alpha chain: Rahaq2_5110; nitrogenase iron protein NifH: Rahaq2_5111; nitrogenase molybdenum-iron protein beta chain: Rahaq2_5109.
* Nitrate => Nitrite. Nitrate + Hydroquinone <=> Nitrite + Quinone + H2O (R09497, EC 1.7.5.1). Catalysed by nitrate reductase / nitrite oxidoreductase, alpha subunit: Rahaq2_2506; nitrate reductase / nitrite oxidoreductase, beta subunit: Rahaq2_2505; nitrate reductase gamma subunit: Rahaq2_2503.
* Carbamoyl phosphate => Carbamate. ATP + Carbamate <=> ADP + Carbamoyl phosphate (R01395, EC 2.7.2.2). Catalysed by carbamate kinase: Rahaq2_0323, Rahaq2_4002.
* Ammonia => L-Glutamine. ATP + L-Glutamate + Ammonia <=> ADP + Orthophosphate + L-Glutamine (R00253, EC 6.3.1.2). Catalysed by glutamine synthetase: Rahaq2_4503.
* L-Glutamate <=> Ammonia. L-Glutamate + NADP+ + H2O <=> 2-Oxoglutarate + Ammonia + NADPH + H+ (R00248, EC 1.4.1.13, 1.4.1.4). Catalysed by glutamate dehydrogenase (NADP+): Rahaq2_0603; glutamate synthase (NADPH) large chain: Rahaq2_4058; glutamate synthase (NADPH) small chain: Rahaq2_4059.
* L-Glutamine => L-Glutamate. 2 L-Glutamate + NADP+ <=> L-Glutamine + 2-Oxoglutarate + NADPH + H+ (R00114, EC 1.4.1.13). Catalysed by glutamate synthase (NADPH) large chain: Rahaq2_4058; glutamate synthase (NADPH) small chain: Rahaq2_4059.
* CO2 => HCO3-. HCO3- + H+ <=> CO2 + H2O (R10092, EC 4.2.1.1). Catalysed by carbonic anhydrase: Rahaq2_0174, Rahaq2_3763; carbonic anhydrase: Rahaq2_4128.
* Hydroxylamine => Ammonia. Ammonia + NAD+ + H2O <=> Hydroxylamine + NADH + H+ (R00143, EC 1.7.99.1). Catalysed by hydroxylamine reductase: Rahaq2_1494.

[Other genes on the map]
* Rahaq2_2463: nitrite extrusion protein, nitrite facilitator [K02575]
* Rahaq2_2231: ABC-type nitrate/sulfonate/bicarbonate transport system, periplasmic component [K15576]
* Rahaq2_2232: nitrate ABC transporter, permease protein [K15577]
* Rahaq2_2233: nitrate transport ATP-binding subunits C and D [K15578; EC 7.3.2.4]

Name of this pathway: Nitrogen metabolism - Rahnella aquatilis CIP 78.65 = ATCC 33071
KEGG pathway raq00910
Class: Metabolism > Energy metabolism

[Modules complete in this genome]
* Assimilatory nitrate reduction, nitrate => ammonia (M00531)
* Dissimilatory nitrate reduction, nitrate => ammonia (M00530)
* Nitrogen fixation, nitrogen => ammonia (M00175)
